Molybdopterin biosynthesis in Nitrobacter hamburgensis X14

Class: Cofactor biosynthesis. Proteins placed by automatic annotation (unreviewed entries).

Member: molybdopterin synthase (EC 2.8.1.12). Genes: Nham_3143 (Q1QIR8)
  2 [molybdopterin-synthase sulfur-carrier protein]-C-terminal-Gly-aminoethanethioate + cyclic pyranopterin phosphate + H2O = molybdopterin + 2 [molybdopterin-synthase sulfur-carrier protein]-C-terminal Gly-Gly + 2 H(+) [RHEA:26333]
Member: molybdopterin molybdotransferase (EC 2.10.1.1). Genes: Nham_3135 (Q1QIS6), Nham_3134 (Q1QIS7), Nham_3130 (Q1QIT1), Nham_1730 (Q1QMK2)
  adenylyl-molybdopterin + molybdate = Mo-molybdopterin + AMP + H(+) [RHEA:35047]
Member: cyclic pyranopterin monophosphate synthase (EC 4.6.1.17). Genes: moaC (Nham_1732, Q1QMK0)
  (8S)-3',8-cyclo-7,8-dihydroguanosine 5'-triphosphate = cyclic pyranopterin phosphate + diphosphate [RHEA:49580]
Other members. Genes: Nham_3223 (Q1QII9)
